# Coenzyme metabolism > iron-sulfur cluster assembly machinery > mitochondrial ISC system > transfer phase > chaperone (HSCB)

Organism: Populus trichocarpa
Source: MapMan bin assignment (PLAZA 5.0)

Genes assigned to this bin (1):
- LOC18100605 (iron-sulfur cluster co-chaperone protein HscB homolog)

Identifier: 7.11.2.2.6
Parent bin: Coenzyme metabolism > iron-sulfur cluster assembly machinery > mitochondrial ISC system > transfer phase
